Organism: Phainopepla nitens. Proteins placed by automatic annotation (unreviewed entries).

Member. Genes: Inpp4b (PHANIT_R14154, A0A7L1UKB1)
  1D-myo-inositol 3,4-bisphosphate + H2O = 1D-myo-inositol 3-phosphate + phosphate [RHEA:43388]
Member. Genes: Inpp4a (PHANIT_R04348, A0A7L1U774)
  1D-myo-inositol 1,3,4-trisphosphate + H2O = 1D-myo-inositol 1,3-bisphosphate + phosphate [RHEA:43392]
  1D-myo-inositol 3,4-bisphosphate + H2O = 1D-myo-inositol 3-phosphate + phosphate [RHEA:43388]

Pathway: phosphatidylinositol signaling pathway (signal transduction) in Phainopepla nitens.
